Pathway: Cationic antimicrobial peptide (CAMP) resistance - Helicobacter hepaticus
KEGG pathway hhe01503
Organism: Helicobacter hepaticus (Prokaryotes > Bacteria > Campylobacterota > Helicobacter)
The steps and any description are KEGG's general ones. This genome's genes are matched to them by orthology.
Class: Human Diseases > Drug resistance: antimicrobial

[Interactions and regulation (reference wiring, genes placed by orthology)]
  HH_0175 [acrA]/HH_0223 [acrA] binds HH_0222 [acrB].
  The complex of HH_0175 [acrA]/HH_0223 [acrA] + HH_0222 [acrB] binds HH_0224 [tolC].
  lpxA activates KDO2-lipid A.

[Genes]
  lpxA (HH_1182): UDP-N-acetylglucosamine acyltransferase [K00677; EC 2.3.1.129]
  amiA (HH_0828): N-acetylmuramoyl-L-alanine amidase [K01448; EC 3.5.1.28]
  HH_0175: conserved hypothetical membrane protein [K03585]
  HH_0223: conserved hypothetical protein [K03585]
  HH_0054: conserved hypothetical protein [K03760; EC 2.7.8.43]
  HH_0805: conserved hypothetical protein [K03760; EC 2.7.8.43]
  ppiA (HH_1615): peptidyl-prolyl cis-trans isomerase (rotamase) [K03767; EC 5.2.1.8]
  htrA (HH_0454): serine protease [K04771; EC 3.4.21.107]
  HH_0224: conserved hypothetical protein [K12340]
  HH_0222: conserved hypothetical protein [K18138]
